# Folate biosynthesis - Aerococcus viridans
KEGG pathway avs00790
Organism: Aerococcus viridans (Prokaryotes > Bacteria > Bacilli > Aerococcus)
Genes are placed on KEGG's reference pathway by orthology. The organism may not use every step.
Class: Metabolism > Metabolism of cofactors and vitamins

## Tetrahydrofolate biosynthesis, GTP => THF (module M00126, complete in this genome)
(1) GTP => Formamidopyrimidine nucleoside triphosphate. GTP + H2O <=> Formamidopyrimidine nucleoside triphosphate (R00428, EC 3.5.4.16). Catalysed by GTP cyclohydrolase IA: AWM76_03105.
(2) Formamidopyrimidine nucleoside triphosphate => 2,5-Diaminopyrimidine nucleoside triphosphate. Formamidopyrimidine nucleoside triphosphate + H2O <=> 2,5-Diaminopyrimidine nucleoside triphosphate + Formate (R05046, EC 3.5.4.16). Catalysed by GTP cyclohydrolase IA: AWM76_03105.
(3) 2,5-Diaminopyrimidine nucleoside triphosphate <=> 2,5-Diamino-6-(5'-triphosphoryl-3',4'-trihydroxy-2'-oxopentyl)-amino-4-oxopyrimidine (R05048, EC 3.5.4.16). Catalysed by GTP cyclohydrolase IA: AWM76_03105.
(4) 2,5-Diamino-6-(5'-triphosphoryl-3',4'-trihydroxy-2'-oxopentyl)-amino-4-oxopyrimidine => 7,8-Dihydroneopterin 3'-triphosphate. 7,8-Dihydroneopterin 3'-triphosphate + H2O <=> 2,5-Diamino-6-(5'-triphosphoryl-3',4'-trihydroxy-2'-oxopentyl)-amino-4-oxopyrimidine (R04639, EC 3.5.4.16). Catalysed by GTP cyclohydrolase IA: AWM76_03105.
(5) 7,8-Dihydroneopterin 3'-triphosphate => Dihydroneopterin phosphate. Reaction R04638. No gene is listed for this step.
(6) Dihydroneopterin phosphate => 7,8-Dihydroneopterin. Reaction R04621. No gene is listed for this step.
Alternative to steps 5-6: 7,8-Dihydroneopterin 3'-triphosphate => 7,8-Dihydroneopterin. 7,8-Dihydroneopterin 3'-triphosphate + 3 H2O <=> 7,8-Dihydroneopterin + 3 Orthophosphate (R04620, EC 3.1.3.1). Catalysed by alkaline phosphatase: AWM76_03050.
(7) 7,8-Dihydroneopterin => 6-(Hydroxymethyl)-7,8-dihydropterin. 7,8-Dihydroneopterin <=> Glycolaldehyde + 6-(Hydroxymethyl)-7,8-dihydropterin (R03504, EC 4.1.2.25). Catalysed by 7,8-dihydroneopterin aldolase/epimerase/oxygenase: AWM76_03115.
(8) 6-(Hydroxymethyl)-7,8-dihydropterin => 6-Hydroxymethyl-7,8-dihydropterin diphosphate. ATP + 6-(Hydroxymethyl)-7,8-dihydropterin <=> AMP + 6-Hydroxymethyl-7,8-dihydropterin diphosphate (R03503, EC 2.7.6.3). Catalysed by 2-amino-4-hydroxy-6-hydroxymethyldihydropteridine diphosphokinase: AWM76_03120.
(9) From the product of step 7: 6-(Hydroxymethyl)-7,8-dihydropterin => Dihydropteroate. 6-(Hydroxymethyl)-7,8-dihydropterin + 4-Aminobenzoate <=> Dihydropteroate + H2O (R03066, EC 2.5.1.15). Catalysed by dihydropteroate synthase: AWM76_03110.
(10) From the product of step 8: 6-Hydroxymethyl-7,8-dihydropterin diphosphate => Dihydropteroate. 6-Hydroxymethyl-7,8-dihydropterin diphosphate + 4-Aminobenzoate <=> Diphosphate + Dihydropteroate (R03067, EC 2.5.1.15). Catalysed by dihydropteroate synthase: AWM76_03110.
(11) Dihydropteroate => Dihydrofolate. ATP + Dihydropteroate + L-Glutamate <=> ADP + Orthophosphate + Dihydrofolate (R02237, EC 6.3.2.12, 6.3.2.17). Catalysed by dihydrofolate synthase / folylpolyglutamate synthase: AWM76_06640, AWM76_03100.
(12) Dihydrofolate <=> Tetrahydrofolate. Tetrahydrofolate + NAD+ <=> Dihydrofolate + NADH + H+ (R00936, EC 1.5.1.3). Catalysed by dihydrofolate reductase: AWM76_05540. Alternatively: Tetrahydrofolate + NADP+ <=> Dihydrofolate + NADPH + H+ (R00939, EC 1.5.1.3). Catalysed by dihydrofolate reductase: AWM76_05540.

## Further reactions
GTP => 2,5-Diamino-6-(5-phospho-D-ribosylamino)pyrimidin-4(3H)-one. GTP + 4 H2O <=> Formate + 2,5-Diamino-6-(5-phospho-D-ribosylamino)pyrimidin-4(3H)-one + 2 Orthophosphate (R00425, EC 3.5.4.25). Catalysed by 3,4-dihydroxy 2-butanone 4-phosphate synthase / GTP cyclohydrolase II: AWM76_02255.
7,8-Dihydroneopterin => 7,8-Dihydroxanthopterin. 7,8-Dihydroneopterin + Oxygen <=> 7,8-Dihydroxanthopterin + Formate + Glycolaldehyde (R11037, EC 1.13.11.81). Catalysed by 7,8-dihydroneopterin aldolase/epimerase/oxygenase: AWM76_03115.
7,8-Dihydroneopterin <=> 7,8-Dihydromonapterin (R11073, EC 5.1.99.8). Catalysed by 7,8-dihydroneopterin aldolase/epimerase/oxygenase: AWM76_03115.
Dihydrofolate <=> Folate. Dihydrofolate + NAD+ <=> Folate + NADH + H+ (R02235, EC 1.5.1.3). Catalysed by dihydrofolate reductase: AWM76_05540.
Folate => Tetrahydrofolate. Tetrahydrofolate + 2 NAD+ <=> Folate + 2 NADH + 2 H+ (R00937, EC 1.5.1.3). Catalysed by dihydrofolate reductase: AWM76_05540.
Tetrahydrofolate <=> THF-L-glutamate. ATP + Tetrahydrofolate + L-Glutamate <=> ADP + Orthophosphate + THF-L-glutamate (R00942, EC 6.3.2.17). Catalysed by dihydrofolate synthase / folylpolyglutamate synthase: AWM76_06640, AWM76_03100.
Folate => Tetrahydrofolate. Tetrahydrofolate + 2 NADP+ <=> Folate + 2 NADPH + 2 H+ (R00940, EC 1.5.1.3). Catalysed by dihydrofolate reductase: AWM76_05540.
Dihydrofolate <=> Folate. Dihydrofolate + NADP+ <=> Folate + NADPH + H+ (R02236, EC 1.5.1.3). Catalysed by dihydrofolate reductase: AWM76_05540.
7,8-Dihydrobiopterin => Tetrahydrobiopterin. Tetrahydrobiopterin + NADP+ <=> 7,8-Dihydrobiopterin + NADPH + H+ (R11765, EC 1.5.1.3). Catalysed by dihydrofolate reductase: AWM76_05540.
THF-polyglutamate <=> THF-polyglutamate. ATP + THF-polyglutamate(n) + L-Glutamate <=> ADP + Orthophosphate + THF-polyglutamate(n+1) (R04241, EC 6.3.2.17). Catalysed by dihydrofolate synthase / folylpolyglutamate synthase: AWM76_06640, AWM76_03100.

## Compounds on the reference map, across all species
GTP; Tetrahydrofolate; 5-Phospho-alpha-D-ribose 1-diphosphate; 4-Hydroxybenzoate; Chorismate; Glycolaldehyde; Dihydrobiopterin; Tetrahydrobiopterin; Dihydrofolate; Folate; 4-Aminobenzoate; Sepiapterin; Dihydropteroate; 5,6,7,8-Tetrahydromethanopterin; 6-(Hydroxymethyl)-7,8-dihydropterin; 2,5-Diamino-6-(5-phospho-D-ribosylamino)pyrimidin-4(3H)-one; Pyrimidodiazepine; 7,8-Dihydrobiopterin; THF-polyglutamate; 6-Pyruvoyltetrahydropterin; 6-Lactoyl-5,6,7,8-tetrahydropterin; 6-Hydroxymethyl-7,8-dihydropterin diphosphate; 7,8-Dihydroneopterin; 7,8-Dihydroneopterin 3'-triphosphate; Formamidopyrimidine nucleoside triphosphate; 2,5-Diaminopyrimidine nucleoside triphosphate; Molybdopterin; Dihydroneopterin phosphate; Neopterin; 7,8-Dihydromethanopterin; 2,5-Diamino-6-(5'-triphosphoryl-3',4'-trihydroxy-2'-oxopentyl)-amino-4-oxopyrimidine; Biopterin; THF-L-glutamate; 4-Amino-4-deoxychorismate; 4a-Hydroxytetrahydrobiopterin; 7-Cyano-7-carbaguanine; 7-Aminomethyl-7-carbaguanine; Molybdoenzyme molybdenum cofactor; Precursor Z; Tetrahydrosarcinapterin; Adenylated molybdopterin; Guanylyl molybdenum cofactor; 6-Carboxy-5,6,7,8-tetrahydropterin; 7-Carboxy-7-carbaguanine; L-threo-Tetrahydrobiopterin; 4-(beta-D-Ribofuranosyl)aniline 5'-phosphate; N-[(7,8-Dihydropterin-6-yl)methyl]-4-(beta-D-ribofuranosyl)aniline 5'-phosphate; 7,8-Dihydroneopterin 2'-phosphate; 7,8-Dihydroneopterin 2',3'-cyclic phosphate; 5,6,7,8-Tetrahydromonapterin; 7,8-Dihydromonapterin; 7,8-Dihydroxanthopterin; 7,8-Dihydromonapterin 3'-triphosphate; 4-(beta-D-Ribofuranosyl)phenol 5'-phosphate; (8S)-3',8-Cyclo-7,8-dihydroguanosine 5'-triphosphate; Cytidylyl molybdenum cofactor; Thio-molybdenum cofactor; 6-(1'-Hydroxy-2'-oxopropyl)-tetrahydropterin

## Modules complete in this genome
Tetrahydrofolate biosynthesis, GTP => THF (M00126)

## Related pathways
Purine metabolism; Benzoate degradation; Phenylalanine, tyrosine and tryptophan biosynthesis; One carbon pool by folate; Methane metabolism
